Organism: Solanum tuberosum
Source: MapMan bin assignment (PLAZA 5.0)

Auxiliary factor (1):
LOC102595809

MCM8-9 auxiliary complex (1):
PGSC0003DMG400012572

CDC45-recruitment factor (1):
PGSC0003DMG400006190

Replicated checkpoint protein (1):
LOC102594563

GINS fork maintenance complex (4):
LOC102581524, LOC102583513, LOC102595186, LOC102596612

MapMan bin: Cell cycle organisation > DNA replication > initiation
Identifier: 13.2.2
Parent bin: Cell cycle organisation > DNA replication
Child terms with annotated genes: Cell cycle organisation > DNA replication > initiation > auxiliary factor (CDC45) (1); Cell cycle organisation > DNA replication > initiation > MCM8-9 auxiliary complex (1); Cell cycle organisation > DNA replication > initiation > CDC45-recruitment factor (MCM10) (1); Cell cycle organisation > DNA replication > initiation > replicated DNA checkpoint protein (TopBP1) (1); Cell cycle organisation > DNA replication > initiation > GINS DNA replication fork maintenance complex (4)
